NAD(+) biosynthesis in Catharus ustulatus

Class: Cofactor biosynthesis. Proteins placed by automatic annotation (unreviewed entries).

Sub-pathway: nicotinamide D-ribonucleotide from 5-phospho-alpha-D-ribose 1-diphosphate and nicotinamide
Step 1 of 1: nicotinamide phosphoribosyltransferase (EC 2.4.2.12). Genes: NAMPT (A0A8C3US99)
  beta-nicotinamide D-ribonucleotide + diphosphate = 5-phospho-alpha-D-ribose 1-diphosphate + nicotinamide + H(+) [RHEA:16149]

Sub-pathway: nicotinate D-ribonucleotide from nicotinate
Step 1 of 1: nicotinate phosphoribosyltransferase (EC 6.3.4.21). Genes: NAPRT (A0A8C3TX95)
  5-phospho-alpha-D-ribose 1-diphosphate + nicotinate + ATP + H2O = nicotinate beta-D-ribonucleotide + ADP + phosphate + diphosphate [RHEA:36163]

Sub-pathway: quinolinate from L-kynurenine
Step 2 of 3: kynureninase (EC 3.7.1.3). Genes: KYNU (A0A8C3TVE1)
  L-kynurenine + H2O = anthranilate + L-alanine + H(+) [RHEA:16813]
  3-hydroxy-L-kynurenine + H2O = 3-hydroxyanthranilate + L-alanine + H(+) [RHEA:25143]
Step 3 of 3: 3-hydroxyanthranilate 3,4-dioxygenase (EC 1.13.11.6). Genes: HAAO (A0A8C3THU6)
  3-hydroxyanthranilate + O2 = (2Z,4Z)-2-amino-3-carboxymuconate 6-semialdehyde [RHEA:17953]

Sub-pathway: nicotinate D-ribonucleotide from quinolinate
Step 1 of 1: nicotinate-nucleotide diphosphorylase (carboxylating) (EC 2.4.2.19). Genes: QPRT (A0A8C3UFC9)
  nicotinate beta-D-ribonucleotide + CO2 + diphosphate = quinolinate + 5-phospho-alpha-D-ribose 1-diphosphate + 2 H(+) [RHEA:12733]

Sub-pathway: deamido-NAD(+) from nicotinate D-ribonucleotide
Step 1 of 1: nicotinate-nucleotide adenylyltransferase (EC 2.7.7.18); nicotinamide-nucleotide adenylyltransferase (EC 2.7.7.1). Genes: LOC117001107 (A0A8C3TYX0)
  nicotinate beta-D-ribonucleotide + ATP + H(+) = deamido-NAD(+) + diphosphate [RHEA:22860]
  beta-nicotinamide D-ribonucleotide + ATP + H(+) = diphosphate + NAD(+) [RHEA:21360]

Sub-pathway: NAD(+) from deamido-NAD(+) (L-Gln route)
Step 1 of 1: NAD(+) synthase (glutamine-hydrolyzing) (EC 6.3.5.1). Genes: NADSYN1 (A0A8C3UVI9)
  deamido-NAD(+) + L-glutamine + ATP + H2O = L-glutamate + AMP + diphosphate + NAD(+) + H(+) [RHEA:24384]

Not placed at a step:
Other members. Genes: ENSCUSG00005007997.1 (A0A8C3U9U4)
